MapMan bin: Lipid metabolism > lipid degradation > fatty acid degradation > glyoxylate cycle > citrate synthase
Species: Carpinus fangiana
Database: MapMan bin assignment (PLAZA 5.0)
Identifier: 5.7.3.6.1
Parent bin: Lipid metabolism > lipid degradation > fatty acid degradation > glyoxylate cycle

Genes assigned to this bin (1):
- Cfa021389
